Molybdopterin biosynthesis in Sanguibacter keddieii DSM 10542

Genome GCF_000024925.1 (Actinomycetota); 1 of 12 orthologous groups present.

- MoeA, Molybdopterin Mo-transferase (COG0303; EC 2.10.1.1): SKED_RS15010 (WP_042439418.1, 416 aa)
  adenylyl-molybdopterin + molybdate = Mo-molybdopterin + AMP + H(+)
Not found in this genome: ModA (COG0725), ModB (COG4149), ModC (COG4148), MoaA (COG2896), MoaC (COG0315), MoaE (COG0314), MoaD (COG1977), MobA (COG0746), MobB (COG1763), ThiF (COG0476), MoaB (COG0521)
